Isopentenyl diphosphate biosynthesis via DXP pathway in Cellulomonas cellasea

Class: Isoprenoid biosynthesis. Proteins placed by automatic annotation (unreviewed entries).

Sub-pathway: isopentenyl diphosphate from 1-deoxy-D-xylulose 5-phosphate
Step 1 of 6: 1-deoxy-D-xylulose-5-phosphate reductoisomerase (EC 1.1.1.267). Genes: dxr (CCE01nite_23010, A0A4Y3KW40)
  2-C-methyl-D-erythritol 4-phosphate + NADP(+) = 1-deoxy-D-xylulose 5-phosphate + NADPH + H(+) [RHEA:13717]
Step 3 of 6: 4-(cytidine 5'-diphospho)-2-C-methyl-D-erythritol kinase (EC 2.7.1.148). Genes: ispE (CCE01nite_36410, A0A4Y3KZX7)
  4-CDP-2-C-methyl-D-erythritol + ATP = 4-CDP-2-C-methyl-D-erythritol 2-phosphate + ADP + H(+) [RHEA:18437]
Step 4 of 6: 2-C-methyl-D-erythritol 2,4-cyclodiphosphate synthase (EC 4.6.1.12); 2-C-methyl-D-erythritol 4-phosphate cytidylyltransferase (EC 2.7.7.60). Genes: ispDF (CCE01nite_20920, A0A4Y3KVQ0)
  4-CDP-2-C-methyl-D-erythritol 2-phosphate = 2-C-methyl-D-erythritol 2,4-cyclic diphosphate + CMP [RHEA:23864]
  2-C-methyl-D-erythritol 4-phosphate + CTP + H(+) = 4-CDP-2-C-methyl-D-erythritol + diphosphate [RHEA:13429]
Step 5 of 6: (E)-4-hydroxy-3-methylbut-2-enyl-diphosphate synthase (flavodoxin) (EC 1.17.7.3). Genes: gcpE (CCE01nite_22980, A0A4Y3KVD2)
  (2E)-4-hydroxy-3-methylbut-2-enyl diphosphate + oxidized [flavodoxin] + H2O + 2 H(+) = 2-C-methyl-D-erythritol 2,4-cyclic diphosphate + reduced [flavodoxin] [RHEA:43604]
Step 6 of 6: 4-hydroxy-3-methylbut-2-enyl diphosphate reductase (EC 1.17.7.4). Genes: ispH (CCE01nite_35640, A0A4Y3L274)
  isopentenyl diphosphate + 2 oxidized [2Fe-2S]-[ferredoxin] + H2O = (2E)-4-hydroxy-3-methylbut-2-enyl diphosphate + 2 reduced [2Fe-2S]-[ferredoxin] + 2 H(+) [RHEA:24488]
  dimethylallyl diphosphate + 2 oxidized [2Fe-2S]-[ferredoxin] + H2O = (2E)-4-hydroxy-3-methylbut-2-enyl diphosphate + 2 reduced [2Fe-2S]-[ferredoxin] + 2 H(+) [RHEA:24825]
